GRPEL2: predicted functional interactions
Reactome functional interaction network. Organism: Homo sapiens.

- GRPEL2 has a predicted functional interaction (classifier score) with GRPEL1 (0.98).